tRNA modification in Candidatus Desulfobacillus denitrificans

Genome GCA_017347485.1 (Betaproteobacteria); 38 of 67 orthologous groups present.

- DusA, tRNA-dihydrouridine synthase (COG0042; EC 1.3.1.91): DSYM_18300 (BBO21131.1, 289 aa), DSYM_25150 (BBO21816.1, 335 aa)
  (1) 5,6-dihydrouridine(20) in tRNA + NADP(+) = uridine(20) in tRNA + NADPH + H(+). (2) 5,6-dihydrouridine(20) in tRNA + NAD(+) = uridine(20) in tRNA + NADH + H(+)
- MiaA, tRNA A37 N6-isopentenylltransferase MiaA (COG0324; EC 2.5.1.75): DSYM_09310 (BBO20232.1, 316 aa)
  adenosine(37) in tRNA + dimethylallyl diphosphate = N(6)-dimethylallyladenosine(37) in tRNA + diphosphate
- MiaB, tRNA A37 methylthiotransferase MiaB (COG0621; EC 2.8.4.3): DSYM_03530 (BBO19654.1, 445 aa), DSYM_16730 (BBO20974.1, 442 aa)
  N(6)-dimethylallyladenosine(37) in tRNA + (sulfur carrier)-SH + AH2 + 2 S-adenosyl-L-methionine = 2-methylsulfanyl-N(6)-dimethylallyladenosine(37) in tRNA + (sulfur carrier)-H + 5'-deoxyadenosine + L-methionine + A + S-adenosyl-L-homocysteine + 2 H(+)
- TsaB, tRNA A37 threonylcarbamoyladenosine modification protein TsaB (COG1214): DSYM_14530 (BBO20754.1, 237 aa)
- TsaC, tRNA A37 threonylcarbamoyladenosine synthetase subunit TsaC/SUA5/YrdC (COG0009; EC 2.7.7.87): DSYM_12380 (BBO20539.1, 208 aa), DSYM_24020 (BBO21703.1, 326 aa)
  L-threonine + hydrogencarbonate + ATP = L-threonylcarbamoyladenylate + diphosphate + H2O
- TsaD, tRNA A37 threonylcarbamoyltransferase TsaD (COG0533; EC 2.3.1.234): DSYM_03730 (BBO19674.1, 339 aa)
  L-threonylcarbamoyladenylate + adenosine(37) in tRNA = N(6)-L-threonylcarbamoyladenosine(37) in tRNA + AMP + H(+)
- TsaE, tRNA A37 threonylcarbamoyladenosine biosynthesis protein TsaE (COG0802): DSYM_22670 (BBO21568.1, 158 aa)
- Bud32, tRNA A37 threonylcarbamoyltransferase component Bud32 (COG3642): DSYM_19780 (BBO21279.1, 275 aa), DSYM_19800 (BBO21281.1, 276 aa), DSYM_19810 (BBO21282.1, 707 aa), DSYM_19840 (BBO21285.1, 193 aa)
- TrmB, tRNA G46 N7-methylase TrmB (COG0220; EC 2.1.1.33): DSYM_00750 (BBO19376.1, 225 aa)
  guanosine(46) in tRNA + S-adenosyl-L-methionine = N(7)-methylguanosine(46) in tRNA + S-adenosyl-L-homocysteine
- TrmD, tRNA G37 N-methylase TrmD (COG0336; EC 2.1.1.228): DSYM_22780 (BBO21579.1, 248 aa)
  guanosine(37) in tRNA + S-adenosyl-L-methionine = N(1)-methylguanosine(37) in tRNA + S-adenosyl-L-homocysteine + H(+)
- MnmA, tRNA U34 2-thiouridine synthase MnmA/TrmU, contains the PP-loop ATPase domain (COG0482; EC 2.8.1.13): DSYM_08850 (BBO20186.1, 362 aa)
  S-sulfanyl-L-cysteinyl-[protein] + uridine(34) in tRNA + AH2 + ATP = 2-thiouridine(34) in tRNA + L-cysteinyl-[protein] + A + AMP + diphosphate + H(+)
- MnmC, tRNA U34 5-methylaminomethyl-2-thiouridine-forming methyltransferase MnmC (COG4121; EC 2.1.1.61): DSYM_19740 (BBO21275.1, 612 aa)
  5-aminomethyl-2-thiouridine(34) in tRNA + S-adenosyl-L-methionine = 5-methylaminomethyl-2-thiouridine(34) in tRNA + S-adenosyl-L-homocysteine + H(+)
- MnmE, tRNA U34 5-carboxymethylaminomethyl modifying GTPase MnmE/TrmE (COG0486): DSYM_31010 (BBO22402.1, 449 aa)
- MnmG, tRNA U34 5-carboxymethylaminomethyl modifying enzyme MnmG/GidA (COG0445): DSYM_30950 (BBO22396.1, 633 aa)
- PcnB, tRNA nucleotidyltransferase/poly(A) polymerase (COG0617; EC 2.7.7.72): DSYM_09250 (BBO20226.1, 445 aa), DSYM_30290 (BBO22330.1, 407 aa)
  a tRNA precursor + 2 CTP + ATP = a tRNA with a 3' CCA end + 3 diphosphate
- QueA, S-adenosylmethionine:tRNA-ribosyltransferase-isomerase (queuine synthetase) (COG0809; EC 2.4.99.17): DSYM_08930 (BBO20194.1, 344 aa)
  7-aminomethyl-7-carbaguanosine(34) in tRNA + S-adenosyl-L-methionine = epoxyqueuosine(34) in tRNA + adenine + L-methionine + 2 H(+)
- QueC, 7-cyano-7-deazaguanine synthase (queuosine biosynthesis) (COG0603; EC 6.3.4.20): DSYM_27660 (BBO22067.1, 227 aa)
  7-carboxy-7-carbaguanine + NH4(+) + 2 ATP = 7-cyano-7-carbaguanine + 2 AMP + 2 diphosphate + 2 H(+)
- QueD, 6-pyruvoyl-tetrahydropterin synthase (COG0720; EC 4.1.2.50): DSYM_17040 (BBO21005.1, 152 aa)
  7,8-dihydroneopterin 3'-triphosphate + H2O = 6-carboxy-5,6,7,8-tetrahydropterin + triphosphate + acetaldehyde + 2 H(+)
- QueE, 7-carboxy-7-deazaguanine synthase NrdG/QueE (COG0602; EC:4.3.99.3): DSYM_27650 (BBO22066.1, 217 aa)
  6-carboxy-5,6,7,8-tetrahydropterin + H(+) = 7-carboxy-7-carbaguanine + NH4(+)
- QueFC, NADPH-dependent 7-cyano-7-deazaguanine reductase QueF, C-terminal domain (COG0780; EC 1.7.1.13): DSYM_14370 (BBO20738.1, 161 aa)
  7-aminomethyl-7-carbaguanine + 2 NADP(+) = 7-cyano-7-carbaguanine + 2 NADPH + 3 H(+)
- QueG, Epoxyqueuosine reductase QueG (queuosine biosynthesis) (COG1600; EC 1.17.99.6): DSYM_22680 (BBO21569.1, 357 aa)
  epoxyqueuosine(34) in tRNA + AH2 = queuosine(34) in tRNA + A + H2O
- SelU, tRNA 2-selenouridine synthase SelU, contains rhodanese domain (COG2603; EC 2.5.1.-): DSYM_17520 (BBO21053.1, 351 aa)
- SpoU, tRNA G18 (ribose-2'-O)-methylase SpoU (COG0566; EC 2.1.1.34): DSYM_10970 (BBO20398.1, 254 aa), DSYM_15430 (BBO20844.1, 273 aa)
  guanosine(18) in tRNA + S-adenosyl-L-methionine = 2'-O-methylguanosine(18) in tRNA + S-adenosyl-L-homocysteine + H(+)
- TadA, tRNA(Arg) A34 adenosine deaminase TadA (COG0590; EC 3.5.4.33): DSYM_15540 (BBO20855.1, 156 aa)
  adenosine(34) in tRNA + H2O + H(+) = inosine(34) in tRNA + NH4(+)
- RluF, tRNA(Tyr)-35 pseudouridylate synthase RluF (COG1187): DSYM_01040 (BBO19405.1, 246 aa), DSYM_09930 (BBO20294.1, 188 aa), DSYM_12440 (BBO20545.1, 304 aa)
- Tgt, Queuine/archaeosine tRNA-ribosyltransferase (COG0343; EC 2.4.2.29): DSYM_08920 (BBO20193.1, 365 aa)
  7-aminomethyl-7-carbaguanine + guanosine(34) in tRNA = 7-aminomethyl-7-carbaguanosine(34) in tRNA + guanine
- TilS, tRNA(Ile)-lysidine synthase TilS/MesJ or tRNA-C32 2-thiocytidine synthase TtcA (COG0037; EC 6.3.4.19;EC 2.8.1.-): DSYM_10720 (BBO20373.1, 415 aa), DSYM_30150 (BBO22316.1, 303 aa)
  cytidine(34) in tRNA(Ile2) + L-lysine + ATP = lysidine(34) in tRNA(Ile2) + AMP + diphosphate + H(+)
- Trm4, tRNA-C34 or C48 C5-methylase Trm4/Trm9 (COG0144; EC:2.1.1.229;EC 2.1.1.-): DSYM_00190 (BBO19320.1, 428 aa), DSYM_09370 (BBO20238.1, 419 aa)
  5-(carboxymethyl)uridine(34) in tRNA + S-adenosyl-L-methionine = 5-(2-methoxy-2-oxoethyl)uridine(34) in tRNA + S-adenosyl-L-homocysteine
- Trm7, tRNA-C32/G34 (ribose-2'-O)-methylase Trm7 (COG0293; EC 2.1.1.205): DSYM_20610 (BBO21362.1, 241 aa)
  cytidine(32)/guanosine(34) in tRNA + 2 S-adenosyl-L-methionine = 2'-O-methylcytidine(32)/2'-O-methylguanosine(34) in tRNA + 2 S-adenosyl-L-homocysteine + 2 H(+)
- TrmA, tRNA/tmRNA/rRNA uracil-C5-methylase, TrmA/RlmC/RlmD family (COG2265; EC 2.1.1.35;EC 2.1.1.189;EC 2.1.1.190): DSYM_17060 (BBO21007.1, 432 aa)
  uridine(54) in tRNA + S-adenosyl-L-methionine = 5-methyluridine(54) in tRNA + S-adenosyl-L-homocysteine + H(+); uridine(747) in 23S rRNA + S-adenosyl-L-methionine = 5-methyluridine(747) in 23S rRNA + S-adenosyl-L-homocysteine + H(+); uridine(1939) in 23S rRNA + S-adenosyl-L-methionine = 5-methyluridine(1939) in 23S rRNA + S-adenosyl-L-homocysteine + H(+)
- TrmJ, tRNA-C32,U32 (ribose-2'-O)-methylase TrmJ or a related methyltransferase (COG0565; EC 2.1.1.200): DSYM_14840 (BBO20785.1, 240 aa)
  (1) cytidine(32) in tRNA + S-adenosyl-L-methionine = 2'-O-methylcytidine(32) in tRNA + S-adenosyl-L-homocysteine + H(+). (2) uridine(32) in tRNA + S-adenosyl-L-methionine = 2'-O-methyluridine(32) in tRNA + S-adenosyl-L-homocysteine + H(+)
- CmoM, tRNA-U34 5-carboxymethoxyuridine methylase CmoM (COG2227; EC:2.1.1.-): DSYM_02650 (BBO19566.1, 301 aa), DSYM_10870 (BBO20388.1, 201 aa), DSYM_19930 (BBO21294.1, 212 aa), DSYM_20150 (BBO21316.1, 237 aa), DSYM_24320 (BBO21733.1, 444 aa)
- TapT, tRNA-U47 aminocarboxypropyltransferase TapT (COG1187; EC:2.5.1.25): DSYM_01040 (BBO19405.1, 246 aa), DSYM_09930 (BBO20294.1, 188 aa), DSYM_12440 (BBO20545.1, 304 aa)
  a uridine in tRNA + S-adenosyl-L-methionine = a 3-[(3S)-3-amino-3-carboxypropyl]uridine in tRNA + S-methyl-5'-thioadenosine + H(+)
- TrmL, tRNA(Leu) C34 or U34 (ribose-2'-O)-methylase TrmL, contains SPOUT domain (COG0219; EC 2.1.1.207): DSYM_04720 (BBO19773.1, 154 aa)
  (1) cytidine(34) in tRNA + S-adenosyl-L-methionine = 2'-O-methylcytidine(34) in tRNA + S-adenosyl-L-homocysteine + H(+). (2) 5-carboxymethylaminomethyluridine(34) in tRNA(Leu) + S-adenosyl-L-methionine = 5-carboxymethylaminomethyl-2'-O-methyluridine(34) in tRNA(Leu) + S-adenosyl-L-homocysteine + H(+)
- Trm14, tRNA-G6 N2-methylase Trm14 (COG0116; EC 2.1.1.256): DSYM_28600 (BBO22161.1, 383 aa)
  guanosine(6) in tRNA + S-adenosyl-L-methionine = N(2)-methylguanosine(6) in tRNA + S-adenosyl-L-homocysteine + H(+)
- TruA, tRNA-U38,U39,U40 pseudouridine synthase TruA (COG0101; EC 5.4.99.12): DSYM_10530 (BBO20354.1, 264 aa)
  uridine(38/39/40) in tRNA = pseudouridine(38/39/40) in tRNA
- TruB, tRNA-U55 pseudouridine synthase TruB (COG0130; EC 5.4.99.25): DSYM_12490 (BBO20550.1, 305 aa)
  uridine(55) in tRNA = pseudouridine(55) in tRNA
- Tyw1, Wyosine [tRNA(Phe)-imidazoG37] synthetase (COG0731; EC 4.1.3.44): DSYM_17030 (BBO21004.1, 284 aa)
  N(1)-methylguanosine(37) in tRNA(Phe) + pyruvate + S-adenosyl-L-methionine = 4-demethylwyosine(37) in tRNA(Phe) + 5'-deoxyadenosine + L-methionine + CO2 + H2O
Not found in this genome: MiaE (COG4445), TcdA (COG1179), Pcc1 (COG2892), Trm11 (COG1041), CCA1 (COG1746), Cgi121 (COG1617), Gcd14 (COG2519), Pus10 (COG1258), SEN2 (COG1676), Tan1 (COG1818), Thg1 (COG4021), TiaS (COG1571), TmcA (COG1444), TmcAL (COG1323), Trl1 (COG5324), Trm5 (COG2520), TrmFO (COG1206), Dcm (COG0270), CmoB (COG0500), TrmK (COG2384), TrmN6 (COG4123), TrmO (COG1720), TrmR (COG4122), TrmY (COG1901), Trm1 (COG1867), Trm10 (COG2419), TruD (COG0585), Tyw3 (COG1590),  (COG2117)
